Polyamine metabolism > polyamine degradation > FAD-dependent polyamine oxidase activities > cytosolic polyamine oxidase (PAO1)
Digitaria exilis, MapMan bin assignment (PLAZA 5.0)

Identifier: 8.5.2.1
Parent bin: Polyamine metabolism > polyamine degradation > FAD-dependent polyamine oxidase activities

Genes assigned to this bin (3):
- Dexi9A01G0044430
- Dexi9B01G0043700
- Dexi9A01G0044440
